sulfite oxidation III

Organism: Oryza sativa japonica Nipponbare
Source: RiceCyc 3.0 (computationally predicted pathway/genome database)

Steps:
1. sulfite + AMP + an acceptor => adenosine 5'-phosphosulfate + a reduced acceptor (EC 1.8.99.2; ADENYLYLSULFATE-REDUCTASE-RXN)
   enzyme: adenylyl-sulfate reductase, encoded by LOC_Os07g32570.1 (LOC_OS07G32570.1)
2. adenosine 5'-phosphosulfate + diphosphate => sulfate + ATP (EC 2.7.7.4; SULFATE-ADENYLYLTRANS-RXN)
   enzyme: sulfate adenylyltransferase (ATP), encoded by LOC_Os04g02050.1 (LOC_OS04G02050.1), LOC_Os03g53230.1 (LOC_OS03G53230.1)

Genes (3): LOC_Os07g32570.1, LOC_Os04g02050.1, LOC_Os03g53230.1

Identifier: PWY-5278
Pathway class: Sulfite oxidation
Expected taxonomic range: Bacteria
Evidence: computational
